# SPNS1
Organism: Homo sapiens
Evidence: text mining, prediction, high-throughput screens or automatic expansion of pathway diagrams; not curated as such by hand
Identifier: Q9H2V7
Protein name: Protein spinster homolog 1

Text-mined or predicted regulation:
1. Transcription factors without a cited paper, each regulates transcription of SPNS1: ATF3, MAX, NFE2, PAX5, USF1, USF2 [ENCODE-proximal]; BRF2 [ReMap, DoRothEA confidence D]; CTCF, E2F4, ETS1, FOS, MITF, STAT1, TFAP2C [PAZAR, DoRothEA confidence D]